Organism: Maribacter cobaltidurans. Proteins placed by automatic annotation (unreviewed entries).

Member: long-chain-fatty-acyl-CoA reductase (EC 1.2.1.50). Genes: CJ263_18835 (A0A223VBY1)
  a long-chain fatty aldehyde + NADP(+) + CoA = a long-chain fatty acyl-CoA + NADPH + H(+) [RHEA:15437]

Pathway: fatty acid reduction for biolumincescence (lipid metabolism) in Maribacter cobaltidurans.
